Organism: Eudyptes sclateri. Proteins placed by automatic annotation (unreviewed entries).

Member: galactosylceramidase (EC 3.2.1.46); glucosylceramidase (EC 3.2.1.45). Genes: GBA_2 (FQV14_0013403, A0A8J4JQ36)
  cholesteryl 3-beta-D-glucoside + H2O = cholesterol + D-glucose [RHEA:11956]
  a beta-D-galactosyl-(1<->1')-N-acylsphing-4-enine + H2O = D-galactose + an N-acylsphing-4-enine [RHEA:14297]
  a beta-D-glucosyl-(1<->1')-N-acylsphing-4-enine + cholesterol = cholesteryl 3-beta-D-glucoside + an N-acylsphing-4-enine [RHEA:58264]
  a beta-D-glucosyl-(1<->1')-N-acylsphing-4-enine + H2O = an N-acylsphing-4-enine + D-glucose [RHEA:13269]
  beta-D-glucosyl-N-(9Z-octadecenoyl)-sphing-4E-enine + cholesterol = N-(9Z-octadecenoyl)-sphing-4-enine + cholesteryl 3-beta-D-glucoside [RHEA:58324]
  a beta-D-galactosyl-(1<->1')-N-acylsphing-4-enine + cholesterol = cholesteryl 3-beta-D-galactoside + an N-acylsphing-4-enine [RHEA:70235]
  1-(beta-D-galactosyl)-N-dodecanoylsphing-4-enine + cholesterol = cholesteryl 3-beta-D-galactoside + N-dodecanoylsphing-4-enine [RHEA:70255]
  beta-D-glucosyl-N-dodecanoylsphing-4-enine + cholesterol = N-dodecanoylsphing-4-enine + cholesteryl 3-beta-D-glucoside [RHEA:70307]
  a beta-D-xylosyl-(1<->1')-N-acylsphing-4-enine + cholesterol = cholesteryl 3-beta-D-xyloside + an N-acylsphing-4-enine [RHEA:70239]
  beta-D-glucosyl-(1<->1)-N-octadecanoylsphing-4-enine + cholesterol = cholesteryl 3-beta-D-glucoside + N-octadecanoylsphing-4-enine [RHEA:70311]
  beta-D-xylosyl-(1<->1')-N-(9Z-octadecenoyl)-sphing-4-enine + cholesterol = cholesteryl 3-beta-D-xyloside + N-(9Z-octadecenoyl)-sphing-4-enine [RHEA:70251]
  beta-D-glucosyl-N-octanoylsphing-4E-enine + cholesterol = N-octanoylsphing-4-enine + cholesteryl 3-beta-D-glucoside [RHEA:70303]
  beta-D-glucosyl-(1<->1')-N-(15Z-tetracosenoyl)-sphing-4-enine + cholesterol = N-(15Z-tetracosenoyl)-sphing-4-enine + cholesteryl 3-beta-D-glucoside [RHEA:70315]
Member: galactosylceramidase (EC 3.2.1.46); glucosylceramidase (EC 3.2.1.45). Genes: GBA_3 (FQV14_0013404, A0A8J4NE88)
  cholesteryl 3-beta-D-glucoside + H2O = cholesterol + D-glucose [RHEA:11956]
  a beta-D-galactosyl-(1<->1')-N-acylsphing-4-enine + H2O = D-galactose + an N-acylsphing-4-enine [RHEA:14297]
  a beta-D-glucosyl-(1<->1')-N-acylsphing-4-enine + cholesterol = cholesteryl 3-beta-D-glucoside + an N-acylsphing-4-enine [RHEA:58264]
  a beta-D-glucosyl-(1<->1')-N-acylsphing-4-enine + H2O = an N-acylsphing-4-enine + D-glucose [RHEA:13269]
  beta-D-glucosyl-N-(9Z-octadecenoyl)-sphing-4E-enine + cholesterol = N-(9Z-octadecenoyl)-sphing-4-enine + cholesteryl 3-beta-D-glucoside [RHEA:58324]
  1-(beta-D-galactosyl)-N-dodecanoylsphing-4-enine + cholesterol = cholesteryl 3-beta-D-galactoside + N-dodecanoylsphing-4-enine [RHEA:70255]
  a beta-D-galactosyl-(1<->1')-N-acylsphing-4-enine + cholesterol = cholesteryl 3-beta-D-galactoside + an N-acylsphing-4-enine [RHEA:70235]
  a beta-D-xylosyl-(1<->1')-N-acylsphing-4-enine + cholesterol = cholesteryl 3-beta-D-xyloside + an N-acylsphing-4-enine [RHEA:70239]
  beta-D-glucosyl-N-octanoylsphing-4E-enine + cholesterol = N-octanoylsphing-4-enine + cholesteryl 3-beta-D-glucoside [RHEA:70303]
  beta-D-glucosyl-(1<->1')-N-(15Z-tetracosenoyl)-sphing-4-enine + cholesterol = N-(15Z-tetracosenoyl)-sphing-4-enine + cholesteryl 3-beta-D-glucoside [RHEA:70315]
  beta-D-glucosyl-N-dodecanoylsphing-4-enine + cholesterol = N-dodecanoylsphing-4-enine + cholesteryl 3-beta-D-glucoside [RHEA:70307]
  beta-D-glucosyl-(1<->1)-N-octadecanoylsphing-4-enine + cholesterol = cholesteryl 3-beta-D-glucoside + N-octadecanoylsphing-4-enine [RHEA:70311]
  beta-D-xylosyl-(1<->1')-N-(9Z-octadecenoyl)-sphing-4-enine + cholesterol = cholesteryl 3-beta-D-xyloside + N-(9Z-octadecenoyl)-sphing-4-enine [RHEA:70251]
Member: glucosylceramidase (EC 3.2.1.45); galactosylceramidase (EC 3.2.1.46). Genes: GBA_0 (FQV14_0013405, A0A8J4ND79)
  a beta-D-glucosyl-(1<->1')-N-acylsphing-4-enine + H2O = an N-acylsphing-4-enine + D-glucose [RHEA:13269]
  a beta-D-galactosyl-(1<->1')-N-acylsphing-4-enine + H2O = D-galactose + an N-acylsphing-4-enine [RHEA:14297]
  1-(beta-D-galactosyl)-N-dodecanoylsphing-4-enine + cholesterol = cholesteryl 3-beta-D-galactoside + N-dodecanoylsphing-4-enine [RHEA:70255]
  beta-D-glucosyl-N-(9Z-octadecenoyl)-sphing-4E-enine + cholesterol = N-(9Z-octadecenoyl)-sphing-4-enine + cholesteryl 3-beta-D-glucoside [RHEA:58324]
  a beta-D-galactosyl-(1<->1')-N-acylsphing-4-enine + cholesterol = cholesteryl 3-beta-D-galactoside + an N-acylsphing-4-enine [RHEA:70235]
  a beta-D-glucosyl-(1<->1')-N-acylsphing-4-enine + cholesterol = cholesteryl 3-beta-D-glucoside + an N-acylsphing-4-enine [RHEA:58264]
  cholesteryl 3-beta-D-glucoside + H2O = cholesterol + D-glucose [RHEA:11956]
  beta-D-glucosyl-N-octanoylsphing-4E-enine + cholesterol = N-octanoylsphing-4-enine + cholesteryl 3-beta-D-glucoside [RHEA:70303]
  beta-D-glucosyl-(1<->1')-N-(15Z-tetracosenoyl)-sphing-4-enine + cholesterol = N-(15Z-tetracosenoyl)-sphing-4-enine + cholesteryl 3-beta-D-glucoside [RHEA:70315]
  a beta-D-xylosyl-(1<->1')-N-acylsphing-4-enine + cholesterol = cholesteryl 3-beta-D-xyloside + an N-acylsphing-4-enine [RHEA:70239]
  beta-D-glucosyl-N-dodecanoylsphing-4-enine + cholesterol = N-dodecanoylsphing-4-enine + cholesteryl 3-beta-D-glucoside [RHEA:70307]
  beta-D-glucosyl-(1<->1)-N-octadecanoylsphing-4-enine + cholesterol = cholesteryl 3-beta-D-glucoside + N-octadecanoylsphing-4-enine [RHEA:70311]
  beta-D-xylosyl-(1<->1')-N-(9Z-octadecenoyl)-sphing-4-enine + cholesterol = cholesteryl 3-beta-D-xyloside + N-(9Z-octadecenoyl)-sphing-4-enine [RHEA:70251]
Member: glucosylceramidase (EC 3.2.1.45); galactosylceramidase (EC 3.2.1.46). Genes: GBA_1 (FQV14_0013402, A0A8J4JRE4)
  a beta-D-glucosyl-(1<->1')-N-acylsphing-4-enine + H2O = an N-acylsphing-4-enine + D-glucose [RHEA:13269]
  a beta-D-glucosyl-(1<->1')-N-acylsphing-4-enine + cholesterol = cholesteryl 3-beta-D-glucoside + an N-acylsphing-4-enine [RHEA:58264]
  a beta-D-galactosyl-(1<->1')-N-acylsphing-4-enine + H2O = D-galactose + an N-acylsphing-4-enine [RHEA:14297]
  beta-D-glucosyl-N-(9Z-octadecenoyl)-sphing-4E-enine + cholesterol = N-(9Z-octadecenoyl)-sphing-4-enine + cholesteryl 3-beta-D-glucoside [RHEA:58324]
  cholesteryl 3-beta-D-glucoside + H2O = cholesterol + D-glucose [RHEA:11956]
  a beta-D-galactosyl-(1<->1')-N-acylsphing-4-enine + cholesterol = cholesteryl 3-beta-D-galactoside + an N-acylsphing-4-enine [RHEA:70235]
  1-(beta-D-galactosyl)-N-dodecanoylsphing-4-enine + cholesterol = cholesteryl 3-beta-D-galactoside + N-dodecanoylsphing-4-enine [RHEA:70255]
  a beta-D-xylosyl-(1<->1')-N-acylsphing-4-enine + cholesterol = cholesteryl 3-beta-D-xyloside + an N-acylsphing-4-enine [RHEA:70239]
  beta-D-glucosyl-N-dodecanoylsphing-4-enine + cholesterol = N-dodecanoylsphing-4-enine + cholesteryl 3-beta-D-glucoside [RHEA:70307]
  beta-D-glucosyl-N-octanoylsphing-4E-enine + cholesterol = N-octanoylsphing-4-enine + cholesteryl 3-beta-D-glucoside [RHEA:70303]
  beta-D-glucosyl-(1<->1')-N-(15Z-tetracosenoyl)-sphing-4-enine + cholesterol = N-(15Z-tetracosenoyl)-sphing-4-enine + cholesteryl 3-beta-D-glucoside [RHEA:70315]
  beta-D-glucosyl-(1<->1)-N-octadecanoylsphing-4-enine + cholesterol = cholesteryl 3-beta-D-glucoside + N-octadecanoylsphing-4-enine [RHEA:70311]
  beta-D-xylosyl-(1<->1')-N-(9Z-octadecenoyl)-sphing-4-enine + cholesterol = cholesteryl 3-beta-D-xyloside + N-(9Z-octadecenoyl)-sphing-4-enine [RHEA:70251]
Member: adrenodoxin-NADP(+) reductase (EC 1.18.1.6). Genes: FDXR (FQV14_0006494, A0A8J4JAF4)
  2 reduced [adrenodoxin] + NADP(+) + H(+) = 2 oxidized [adrenodoxin] + NADPH [RHEA:42312]
Other members. Genes: STAR (FQV14_0012174, A0A8J4JYI0), star (FQV14_0002854, A0A8J4NEV9)

Pathway: cholesterol metabolism (steroid metabolism) in Eudyptes sclateri.
